Clusters of the STRING functional association network
Organism: Hyaloperonospora arabidopsidis Emoy2

Lipase (class 3), and Diacylglycerol acyltransferase: M4B1J7_HYAAE, M4B972_HYAAE, M4B9B3_HYAAE, M4BUY3_HYAAE, M4BZA4_HYAAE
Mixed, incl. Lysophospholipase activity, and Glycerophosphodiester phosphodiesterase domain: M4B4B5_HYAAE, M4B751_HYAAE, M4B7J6_HYAAE, M4BDY4_HYAAE, M4BGA8_HYAAE, M4BL33_HYAAE, M4BQT9_HYAAE, M4BWU9_HYAAE, M4BY88_HYAAE, M4C6V5_HYAAE
Lysophospholipase activity, and Glycerophosphodiester phosphodiesterase domain: M4B4B5_HYAAE, M4B751_HYAAE, M4BDY4_HYAAE, M4BL33_HYAAE, M4BWU9_HYAAE
Phosphonate and phosphinate metabolism, and Ethanolamine kinase activity: M4B8B6_HYAAE, M4B8B7_HYAAE, M4B8N2_HYAAE, M4B8N3_HYAAE, M4BCV2_HYAAE, M4BDE0_HYAAE, M4BU58_HYAAE, M4BV38_HYAAE, M4BV39_HYAAE, M4C047_HYAAE
Phosphatidylethanolamine biosynthetic process, and Phosphatidylcholine binding: M4B8B7_HYAAE, M4B8N2_HYAAE, M4BDE0_HYAAE, M4BU58_HYAAE, M4C047_HYAAE
Mixed, incl. Carboxylic ester hydrolase activity, and Wax biosynthesis: M4B5H6_HYAAE, M4B5R2_HYAAE, M4B6W1_HYAAE, M4B7P3_HYAAE, M4B8B3_HYAAE, M4B8B9_HYAAE, M4B944_HYAAE, M4B9E0_HYAAE, M4B9H0_HYAAE, M4BEM6_HYAAE, M4BGJ0_HYAAE, M4BGJ1_HYAAE, M4BH67_HYAAE, M4BHM5_HYAAE, M4BKC7_HYAAE, M4BKJ9_HYAAE, M4BKP0_HYAAE, M4BKW7_HYAAE, M4BP34_HYAAE, M4BP38_HYAAE, M4BP42_HYAAE, M4BQ12_HYAAE, M4BR75_HYAAE, M4BRD0_HYAAE, M4BTS1_HYAAE, M4BVF3_HYAAE, M4BXB9_HYAAE, M4C0H4_HYAAE, M4C1M3_HYAAE, M4C2U8_HYAAE, M4C5K6_HYAAE, M4C644_HYAAE
Mixed, incl. Lipid homeostasis, and Acyl chain remodeling of DAG and TAG: M4B5H6_HYAAE, M4B5R2_HYAAE, M4B6W1_HYAAE, M4B8B3_HYAAE, M4B944_HYAAE, M4B9E0_HYAAE, M4B9H0_HYAAE, M4BGJ0_HYAAE, M4BGJ1_HYAAE, M4BH67_HYAAE, M4BHM5_HYAAE, M4BKC7_HYAAE, M4BKJ9_HYAAE, M4BKP0_HYAAE, M4BQ12_HYAAE, M4BR75_HYAAE, M4BRD0_HYAAE, M4BVF3_HYAAE, M4BXB9_HYAAE, M4C0H4_HYAAE, M4C2U8_HYAAE, M4C5K6_HYAAE
Acyl chain remodeling of DAG and TAG, and Synthesis of very long-chain fatty acyl-CoAs: M4B5H6_HYAAE, M4B5R2_HYAAE, M4B9E0_HYAAE, M4B9H0_HYAAE, M4BKJ9_HYAAE, M4BR75_HYAAE, M4BVF3_HYAAE, M4BXB9_HYAAE, M4C0H4_HYAAE, M4C2U8_HYAAE
Synthesis of very long-chain fatty acyl-CoAs, and Palmitoyl hydrolase activity: M4B5H6_HYAAE, M4B5R2_HYAAE, M4B9H0_HYAAE, M4BVF3_HYAAE, M4C0H4_HYAAE
Lysophospholipid acyltransferase activity, and Acyl chain remodelling of PG: M4B8B3_HYAAE, M4BGJ0_HYAAE, M4BGJ1_HYAAE, M4BH67_HYAAE, M4BHM5_HYAAE, M4BKC7_HYAAE
AB hydrolase 4 family, and Lipid storage: M4B7P3_HYAAE, M4B8B9_HYAAE, M4BEM6_HYAAE, M4BKW7_HYAAE, M4BTS1_HYAAE, M4C644_HYAAE
Terpenoid backbone biosynthesis, and Ubiquinone and other terpenoid-quinone biosynthesis: M4B2G2_HYAAE, M4B3Y5_HYAAE, M4B4U3_HYAAE, M4B4X6_HYAAE, M4B7H1_HYAAE, M4B7H2_HYAAE, M4B7H6_HYAAE, M4B8J4_HYAAE, M4B8J5_HYAAE, M4BAB0_HYAAE, M4BCG5_HYAAE, M4BDK5_HYAAE, M4BDK6_HYAAE, M4BEW1_HYAAE, M4BGS6_HYAAE, M4BI04_HYAAE, M4BJD9_HYAAE, M4BJE0_HYAAE, M4BJE1_HYAAE, M4BJV0_HYAAE, M4BKE8_HYAAE, M4BL61_HYAAE, M4BQB6_HYAAE, M4BQH8_HYAAE, M4BQI0_HYAAE, M4BSC7_HYAAE, M4BTG6_HYAAE, M4BTI7_HYAAE, M4BUI0_HYAAE, M4BVP1_HYAAE, M4BVP2_HYAAE, M4BYV0_HYAAE, M4BZ28_HYAAE, M4BZD8_HYAAE, M4C0R2_HYAAE, M4C2J2_HYAAE, M4C3F1_HYAAE, M4C3F2_HYAAE, M4C534_HYAAE, M4C587_HYAAE, M4C5Z6_HYAAE, M4C6P1_HYAAE, M4C6V1_HYAAE
Terpenoid backbone biosynthesis: M4B4U3_HYAAE, M4BAB0_HYAAE, M4BDK5_HYAAE, M4BDK6_HYAAE, M4BI04_HYAAE, M4BJD9_HYAAE, M4BJE0_HYAAE, M4BJE1_HYAAE, M4BL61_HYAAE, M4BQH8_HYAAE, M4BQI0_HYAAE, M4BSC7_HYAAE, M4BUI0_HYAAE, M4BVP1_HYAAE, M4BVP2_HYAAE, M4BYV0_HYAAE, M4BZ28_HYAAE, M4BZD8_HYAAE, M4C0R2_HYAAE, M4C2J2_HYAAE, M4C3F1_HYAAE, M4C3F2_HYAAE, M4C587_HYAAE, M4C6P1_HYAAE, M4C6V1_HYAAE
Isoprenoid biosynthetic process: M4BAB0_HYAAE, M4BI04_HYAAE, M4BQH8_HYAAE, M4BSC7_HYAAE, M4BUI0_HYAAE, M4BYV0_HYAAE, M4BZD8_HYAAE, M4C0R2_HYAAE, M4C3F1_HYAAE, M4C3F2_HYAAE, M4C6P1_HYAAE
Polyprenyl synthetase, and UbiA prenyltransferase family: M4BAB0_HYAAE, M4BUI0_HYAAE, M4BYV0_HYAAE, M4C0R2_HYAAE, M4C3F2_HYAAE
RAS processing, and CAAX prenyl protease 1: M4BDK5_HYAAE, M4BDK6_HYAAE, M4BJD9_HYAAE, M4BJE0_HYAAE, M4BJE1_HYAAE, M4BVP1_HYAAE, M4BVP2_HYAAE, M4C2J2_HYAAE, M4C587_HYAAE, M4C6V1_HYAAE
Protein farnesyltransferase complex, and CAAX-box protein processing: M4BDK6_HYAAE, M4BJD9_HYAAE, M4BJE1_HYAAE, M4BVP1_HYAAE, M4C6V1_HYAAE
Ubiquinol biosynthesis, and ABC1 atypical kinase-like domain: M4B2G2_HYAAE, M4B3Y5_HYAAE, M4B4X6_HYAAE, M4B7H1_HYAAE, M4B7H2_HYAAE, M4B8J4_HYAAE, M4B8J5_HYAAE, M4BCG5_HYAAE, M4BEW1_HYAAE, M4BGS6_HYAAE, M4BJV0_HYAAE, M4BKE8_HYAAE, M4BQB6_HYAAE, M4BTG6_HYAAE, M4BTI7_HYAAE, M4C5Z6_HYAAE
Ubiquinol biosynthesis, and Ubiquinone biosynthesis: M4B2G2_HYAAE, M4B3Y5_HYAAE, M4B4X6_HYAAE, M4B8J4_HYAAE, M4B8J5_HYAAE, M4BEW1_HYAAE, M4BGS6_HYAAE, M4BJV0_HYAAE, M4BQB6_HYAAE, M4BTG6_HYAAE, M4C5Z6_HYAAE
Ubiquinol biosynthesis, and ABC1 atypical kinase-like domain: M4B2G2_HYAAE, M4B3Y5_HYAAE, M4B4X6_HYAAE, M4BQB6_HYAAE, M4BTG6_HYAAE
Mixed, incl. Respiratory electron transport, and NAD(P)-binding domain: M4B1M7_HYAAE, M4B2Y1_HYAAE, M4B4T0_HYAAE, M4B4X8_HYAAE, M4B571_HYAAE, M4B5C7_HYAAE, M4B5M0_HYAAE, M4B7W7_HYAAE, M4B7W8_HYAAE, M4B8B1_HYAAE, M4B8Q7_HYAAE, M4B9S6_HYAAE, M4BAL3_HYAAE, M4BBX2_HYAAE, M4BD64_HYAAE, M4BEG8_HYAAE, M4BEK8_HYAAE, M4BEQ2_HYAAE, M4BI07_HYAAE, M4BII3_HYAAE, M4BIS9_HYAAE, M4BIT5_HYAAE, M4BKJ7_HYAAE, M4BKK0_HYAAE, M4BPB0_HYAAE, M4BPD3_HYAAE, M4BPH6_HYAAE, M4BQ19_HYAAE, M4BS28_HYAAE, M4BT98_HYAAE, M4BT99_HYAAE, M4BU42_HYAAE, M4BUQ9_HYAAE, M4BUV0_HYAAE, M4BVB1_HYAAE, M4BVP6_HYAAE, M4BW64_HYAAE, M4BX99_HYAAE, M4C088_HYAAE, M4C0Q7_HYAAE, M4C0R5_HYAAE, M4C0R6_HYAAE, M4C100_HYAAE, M4C102_HYAAE, M4C108_HYAAE, M4C1U4_HYAAE, M4C2I2_HYAAE, M4C352_HYAAE, M4C3G5_HYAAE, M4C3G6_HYAAE, M4C550_HYAAE, M4C6D6_HYAAE, M4C6K1_HYAAE
Mixed, incl. Respirasome, and NAD(P)-binding domain: M4B1M7_HYAAE, M4B2Y1_HYAAE, M4B4T0_HYAAE, M4B4X8_HYAAE, M4B571_HYAAE, M4B5M0_HYAAE, M4B7W7_HYAAE, M4B7W8_HYAAE, M4B8B1_HYAAE, M4B8Q7_HYAAE, M4B9S6_HYAAE, M4BAL3_HYAAE, M4BBX2_HYAAE, M4BEG8_HYAAE, M4BEK8_HYAAE, M4BEQ2_HYAAE, M4BI07_HYAAE, M4BII3_HYAAE, M4BPB0_HYAAE, M4BPD3_HYAAE, M4BPH6_HYAAE, M4BQ19_HYAAE, M4BS28_HYAAE, M4BT98_HYAAE, M4BT99_HYAAE, M4BU42_HYAAE, M4BUQ9_HYAAE, M4BUV0_HYAAE, M4BVB1_HYAAE, M4BVP6_HYAAE, M4BW64_HYAAE, M4BX99_HYAAE, M4C088_HYAAE, M4C0Q7_HYAAE, M4C0R5_HYAAE, M4C0R6_HYAAE, M4C100_HYAAE, M4C102_HYAAE, M4C108_HYAAE, M4C1U4_HYAAE, M4C2I2_HYAAE, M4C352_HYAAE, M4C3G5_HYAAE, M4C3G6_HYAAE, M4C550_HYAAE, M4C6D6_HYAAE, M4C6K1_HYAAE
Respirasome, and NAD(P)-binding domain: M4B1M7_HYAAE, M4B2Y1_HYAAE, M4B4T0_HYAAE, M4B4X8_HYAAE, M4B5M0_HYAAE, M4B7W7_HYAAE, M4B7W8_HYAAE, M4B8B1_HYAAE, M4B8Q7_HYAAE, M4B9S6_HYAAE, M4BAL3_HYAAE, M4BBX2_HYAAE, M4BEG8_HYAAE, M4BEK8_HYAAE, M4BEQ2_HYAAE, M4BI07_HYAAE, M4BII3_HYAAE, M4BPB0_HYAAE, M4BPH6_HYAAE, M4BQ19_HYAAE, M4BS28_HYAAE, M4BT98_HYAAE, M4BT99_HYAAE, M4BU42_HYAAE, M4BUQ9_HYAAE, M4BUV0_HYAAE, M4BVB1_HYAAE, M4BVP6_HYAAE, M4BW64_HYAAE, M4BX99_HYAAE, M4C088_HYAAE, M4C0Q7_HYAAE, M4C0R5_HYAAE, M4C0R6_HYAAE, M4C100_HYAAE, M4C102_HYAAE, M4C108_HYAAE, M4C1U4_HYAAE, M4C2I2_HYAAE, M4C352_HYAAE, M4C6D6_HYAAE, M4C6K1_HYAAE
Respiratory electron transport, and Peptidase M16, N-terminal: M4B1M7_HYAAE, M4B2Y1_HYAAE, M4B4T0_HYAAE, M4B5M0_HYAAE, M4B7W7_HYAAE, M4B7W8_HYAAE, M4B8B1_HYAAE, M4B8Q7_HYAAE, M4B9S6_HYAAE, M4BAL3_HYAAE, M4BBX2_HYAAE, M4BEG8_HYAAE, M4BEK8_HYAAE, M4BEQ2_HYAAE, M4BI07_HYAAE, M4BII3_HYAAE, M4BPB0_HYAAE, M4BPH6_HYAAE, M4BQ19_HYAAE, M4BS28_HYAAE, M4BT98_HYAAE, M4BT99_HYAAE, M4BUQ9_HYAAE, M4BUV0_HYAAE, M4BVB1_HYAAE, M4BVP6_HYAAE, M4BW64_HYAAE, M4BX99_HYAAE, M4C0Q7_HYAAE, M4C0R5_HYAAE, M4C0R6_HYAAE, M4C100_HYAAE, M4C102_HYAAE, M4C108_HYAAE, M4C2I2_HYAAE, M4C6D6_HYAAE, M4C6K1_HYAAE
Respiratory electron transport: M4B1M7_HYAAE, M4B2Y1_HYAAE, M4B4T0_HYAAE, M4B7W7_HYAAE, M4B7W8_HYAAE, M4B8B1_HYAAE, M4B8Q7_HYAAE, M4BBX2_HYAAE, M4BEG8_HYAAE, M4BEK8_HYAAE, M4BEQ2_HYAAE, M4BI07_HYAAE, M4BII3_HYAAE, M4BPB0_HYAAE, M4BPH6_HYAAE, M4BQ19_HYAAE, M4BT99_HYAAE, M4BUQ9_HYAAE, M4BUV0_HYAAE, M4BVB1_HYAAE, M4BVP6_HYAAE, M4BW64_HYAAE, M4BX99_HYAAE, M4C0Q7_HYAAE, M4C0R5_HYAAE, M4C100_HYAAE, M4C102_HYAAE, M4C108_HYAAE, M4C6K1_HYAAE
Mitochondrial respirasome, and NADH dehydrogenase (quinone) activity: M4B1M7_HYAAE, M4B2Y1_HYAAE, M4B7W7_HYAAE, M4B7W8_HYAAE, M4B8B1_HYAAE, M4B8Q7_HYAAE, M4BBX2_HYAAE, M4BEG8_HYAAE, M4BI07_HYAAE, M4BII3_HYAAE, M4BPB0_HYAAE, M4BPH6_HYAAE, M4BQ19_HYAAE, M4BT99_HYAAE, M4BUQ9_HYAAE, M4BUV0_HYAAE, M4BVB1_HYAAE, M4BVP6_HYAAE, M4BW64_HYAAE, M4C0Q7_HYAAE, M4C0R5_HYAAE, M4C100_HYAAE, M4C108_HYAAE, M4C6K1_HYAAE
NADH dehydrogenase (quinone) activity, and NADH dehydrogenase complex: M4B1M7_HYAAE, M4B7W8_HYAAE, M4B8Q7_HYAAE, M4BBX2_HYAAE, M4BI07_HYAAE, M4BPB0_HYAAE, M4BPH6_HYAAE, M4BQ19_HYAAE, M4BUQ9_HYAAE, M4BUV0_HYAAE, M4BVP6_HYAAE, M4BW64_HYAAE, M4C0Q7_HYAAE, M4C100_HYAAE, M4C108_HYAAE
NADH dehydrogenase complex: M4B1M7_HYAAE, M4BBX2_HYAAE, M4BUQ9_HYAAE, M4C0Q7_HYAAE, M4C100_HYAAE, M4C108_HYAAE
NADH dehydrogenase (quinone) activity: M4B7W8_HYAAE, M4B8Q7_HYAAE, M4BPB0_HYAAE, M4BPH6_HYAAE, M4BUV0_HYAAE
Cytochrome complex: M4B2Y1_HYAAE, M4B7W7_HYAAE, M4BEG8_HYAAE, M4BII3_HYAAE, M4BVB1_HYAAE, M4C0R5_HYAAE, M4C6K1_HYAAE
Cytochrome c-like domain, and Peptidase M16, N-terminal: M4B5M0_HYAAE, M4BAL3_HYAAE, M4BS28_HYAAE, M4BT98_HYAAE, M4C0R6_HYAAE
NADH dehydrogenase complex assembly: M4B399_HYAAE, M4B7J7_HYAAE, M4BB05_HYAAE, M4BV33_HYAAE, M4BZN6_HYAAE
Copper chaperone activity, and COX15/CtaA family: M4B1Z8_HYAAE, M4BN81_HYAAE, M4BSH5_HYAAE, M4C113_HYAAE, M4C127_HYAAE
Protein targeting to mitochondrion, and Tim10-like: M4B2M5_HYAAE, M4B4T3_HYAAE, M4B5C3_HYAAE, M4B5E5_HYAAE, M4B6Q1_HYAAE, M4BDK8_HYAAE, M4BDZ9_HYAAE, M4BE56_HYAAE, M4BFL6_HYAAE, M4BFR9_HYAAE, M4BFS0_HYAAE, M4BG21_HYAAE, M4BH26_HYAAE, M4BHX7_HYAAE, M4BJI1_HYAAE, M4BJR2_HYAAE, M4BK74_HYAAE, M4BL50_HYAAE, M4BMB1_HYAAE, M4BMD9_HYAAE, M4BQS6_HYAAE, M4BRJ4_HYAAE, M4BSV3_HYAAE, M4BUS0_HYAAE, M4BUS2_HYAAE, M4BZ06_HYAAE, M4C015_HYAAE, M4C0R0_HYAAE, M4C0R1_HYAAE, M4C104_HYAAE, M4C105_HYAAE, M4C1X4_HYAAE, M4C3A1_HYAAE, M4C418_HYAAE, M4C535_HYAAE
Mitochondrial protein import: M4B2M5_HYAAE, M4B5C3_HYAAE, M4BDK8_HYAAE, M4BE56_HYAAE, M4BFR9_HYAAE, M4BFS0_HYAAE, M4BG21_HYAAE, M4BH26_HYAAE, M4BHX7_HYAAE, M4BJI1_HYAAE, M4BK74_HYAAE, M4BRJ4_HYAAE, M4BSV3_HYAAE, M4BUS0_HYAAE, M4BUS2_HYAAE, M4BZ06_HYAAE, M4C0R0_HYAAE, M4C0R1_HYAAE, M4C104_HYAAE, M4C105_HYAAE, M4C3A1_HYAAE, M4C418_HYAAE, M4C535_HYAAE
TIM23 mitochondrial import inner membrane translocase complex: M4BDK8_HYAAE, M4BJI1_HYAAE, M4BSV3_HYAAE, M4BUS0_HYAAE, M4BUS2_HYAAE, M4BZ06_HYAAE, M4C0R0_HYAAE, M4C0R1_HYAAE, M4C3A1_HYAAE, M4C418_HYAAE, M4C535_HYAAE
Mixed, incl. PAM complex, Tim23 associated import motor, and Pam16: M4BDK8_HYAAE, M4BSV3_HYAAE, M4BUS2_HYAAE, M4C0R1_HYAAE, M4C3A1_HYAAE, M4C418_HYAAE
TIM23 mitochondrial import inner membrane translocase complex: M4BJI1_HYAAE, M4BUS0_HYAAE, M4BZ06_HYAAE, M4C0R0_HYAAE, M4C535_HYAAE
Tim10-like: M4B5C3_HYAAE, M4BFS0_HYAAE, M4BHX7_HYAAE, M4BRJ4_HYAAE, M4C104_HYAAE
Mixed, incl. Outer mitochondrial membrane protein complex, and Integral component of mitochondrial outer membrane: M4B4T3_HYAAE, M4B5E5_HYAAE, M4B6Q1_HYAAE, M4BDZ9_HYAAE, M4BFL6_HYAAE, M4BJR2_HYAAE, M4BL50_HYAAE, M4BMB1_HYAAE, M4BQS6_HYAAE, M4C015_HYAAE, M4C1X4_HYAAE
